MapMan bin: Carbohydrate metabolism > starch metabolism > degradation > phosphorylation
Species: Pisum sativum
Database: MapMan bin assignment (PLAZA 5.0)
Identifier: 3.2.3.1
Parent bin: Carbohydrate metabolism > starch metabolism > degradation
Child terms with annotated genes: Carbohydrate metabolism > starch metabolism > degradation > phosphorylation > glucan, water dikinase (GWD) (1); Carbohydrate metabolism > starch metabolism > degradation > phosphorylation > phosphoglucan, water dikinase (PWD) (2); Carbohydrate metabolism > starch metabolism > degradation > phosphorylation > dikinase regulator (ESV1) (1)

Carbohydrate metabolism > starch metabolism > degradation > phosphorylation > glucan, water dikinase (GWD) (1):
- Psat4g114240

Carbohydrate metabolism > starch metabolism > degradation > phosphorylation > phosphoglucan, water dikinase (PWD) (2):
Psat6g244000, Psat0s1999g0080

Carbohydrate metabolism > starch metabolism > degradation > phosphorylation > dikinase regulator (ESV1) (1):
Psat5g011520
